Pathway: Quorum sensing - Chryseobacterium nakagawai
KEGG pathway cnk02024
Organism: Chryseobacterium nakagawai (Prokaryotes > Bacteria > Bacteroidota > Chryseobacterium)
The steps and any description are KEGG's general ones. This genome's genes are matched to them by orthology.
Class: Cellular Processes > Cellular community - prokaryotes

Genes
- EG343_23095: anthranilate synthase component I family protein [K01657; EC 4.1.3.27]
- EG343_23090: aminodeoxychorismate/anthranilate synthase component II [K01658; EC 4.1.3.27]
- EG343_07050: long-chain fatty acid--CoA ligase [K01897; EC 6.2.1.3]
- EG343_22495: long-chain fatty acid--CoA ligase [K01897; EC 6.2.1.3]
- EG343_01410: Crp/Fnr family transcriptional regulator [K10914]
- ribA (EG343_16955): GTP cyclohydrolase II [K01497; EC 3.5.4.25]
- ribD (EG343_17940): bifunctional diaminohydroxyphosphoribosylaminopyrimidine deaminase/5-amino-6-(5-phosphoribosylamino)uracil reductase RibD [K11752; EC 3.5.4.26, 1.1.1.193]
- EG343_00745: efflux transporter outer membrane subunit [K18139]
- EG343_06270: efflux transporter outer membrane subunit [K18139]
- EG343_09535: efflux transporter outer membrane subunit [K18139]
- EG343_14570: TolC family protein [K18139]
- EG343_18710: efflux transporter outer membrane subunit [K18139]
- EG343_20315: TolC family protein [K18139]
- EG343_21365: TolC family protein [K18139]
- EG343_22810: TolC family protein [K18139]
- EG343_24430: efflux transporter outer membrane subunit [K18139]
- yidC (EG343_10315): membrane protein insertase YidC [K03217]
- secD (EG343_23715): protein translocase subunit SecD [K12257]
- secE (EG343_10890): preprotein translocase subunit SecE [K03073]
- secG (EG343_19035): preprotein translocase subunit SecG [K03075]
- secY (EG343_16530): preprotein translocase subunit SecY [K03076]
- yajC (EG343_11605): preprotein translocase subunit YajC [K03210]
- secA (EG343_13455): preprotein translocase subunit SecA [K03070; EC 7.4.2.8]
- ftsY (EG343_09370): signal recognition particle-docking protein FtsY [K03110]
- EG343_02670: signal recognition particle protein [K03106; EC 3.6.5.4]
- EG343_12175: phospholipase C, phosphocholine-specific [K01114; EC 3.1.4.3]
